Organism: Diaporthe ampelina. Proteins placed by automatic annotation (unreviewed entries).

Sub-pathway: D-glucuronate from myo-inositol
Step 1 of 1: inositol oxygenase (EC 1.13.99.1). Genes: UCDDA912_g07601 (A0A0G2FE64)
  myo-inositol + O2 = D-glucuronate + H2O + H(+) [RHEA:23696]

Pathway: myo-inositol degradation into D-glucuronate (polyol metabolism) in Diaporthe ampelina.
